Organism: Rattus norvegicus (translated from human by orthology)
Evidence: text mining, prediction, high-throughput screens or automatic expansion of pathway diagrams; not curated as such by hand

Text-mined or predicted regulation:
- A0A8I6A5V4 acts on [this gene product] [REACH, Sparser; PMID 21666722]
- A6K5R6 acts on [this gene product] [REACH; PMID 33552080]
- Csnk2a2 acts on [this gene product] [NetworKIN; PMID 17570479]
- Hck (Tyrosine-protein kinase HCK) acts on [this gene product] [NetworKIN; PMID 17570479]
- Igf1r (Insulin-like growth factor 1 receptor) acts on [this gene product] [NetworKIN; PMID 17570479]
- A0A0G2JSI8 regulates transcription of [this gene product] [HTRIdb, RegNetwork, TRED, DoRothEA confidence D; PMID 20610535]
- Hbp1 induces transcription of [this gene product] [ExTRI; PMID 19501422]
- Irf3 induces transcription of [this gene product] [ExTRI; PMID 22083261]
- Transcription factors without a cited paper, each regulates transcription of [this gene product]: A0A8I5ZMQ8, Egr1, Ets1, Mitf, Tal1, Tfap2c, Tp53, Zfp263 [PAZAR, DoRothEA confidence D]; A6IIG2, Esr1, Jun, Myc, Pou3f1 [RegNetwork, TRED, DoRothEA confidence D]; A6KCI3 [ARACNe-GTEx, RegNetwork, TRED, DoRothEA confidence D]; Brf2, Snapc4 [ReMap, DoRothEA confidence D]; Nrf1 [ENCODE-proximal]; Spi1 [HOCOMOCO, PAZAR, DoRothEA confidence C]

Target: A6JLF6
Identifier: A6JLF6